Organism: Mus musculus
Source: Rat Genome Database disease ontology annotations
Evidence codes: ISO sequence orthology

Genes annotated directly (1):
- Plekhm1 (pleckstrin homology and RUN domain containing M1): ISO from OMIM; ISO from ClinVar PMID:25741868

Disease: Autosomal Dominant Osteopetrosis 3
A disease characterized by phenotypic variability: some patients have typical features of osteopetrosis, including fractures after minor trauma, early tooth loss, anemia, hepatosplenomegaly, and a generalized increase in bone mineral density, whereas other patients exhibit localized osteosclerosis and generalized osteopenia.
Identifier: DOID:9009253
Synonyms: OPTA3; OSTEOPETROSIS, AUTOSOMAL DOMINANT 3
Parent terms: is a osteopetrosis
